FAD biosynthesis in Pulveribacter suum

Class: Cofactor biosynthesis. Proteins placed by automatic annotation (unreviewed entries).

Sub-pathway: FAD from FMN
Step 1 of 1: FAD synthase (EC 2.7.7.2); riboflavin kinase (EC 2.7.1.26). Genes: C7H73_05290 (A0A2P1NJC1)
  FMN + ATP + H(+) = FAD + diphosphate [RHEA:17237]
  riboflavin + ATP = FMN + ADP + H(+) [RHEA:14357]
